# Glycerophospholipid metabolism - Paenibacillus lautus
KEGG pathway plw00564
Organism: Paenibacillus lautus (Prokaryotes > Bacteria > Bacilli > Paenibacillus)
Derived from the reference map by orthology, which does not show that the pathway is active here.
Class: Metabolism > Lipid metabolism

## Phosphatidylethanolamine (PE) biosynthesis, PA => PS => PE (module M00093, complete in this genome)
Step 1: Phosphatidate => CDP-diacylglycerol. CTP + Phosphatidate <=> Diphosphate + CDP-diacylglycerol (R01799, EC 2.7.7.41). Catalysed by phosphatidate cytidylyltransferase: D5F53_09490, D5F53_30735.
Step 2: CDP-diacylglycerol => Phosphatidylserine. CDP-diacylglycerol + L-Serine <=> CMP + Phosphatidylserine (R01800, EC 2.7.8.8). Catalysed by CDP-diacylglycerol---serine O-phosphatidyltransferase: pssA (D5F53_01000).
Step 3: Phosphatidylserine => Phosphatidylethanolamine. Phosphatidylserine <=> Phosphatidylethanolamine + CO2 (R02055, EC 4.1.1.65). Catalysed by phosphatidylserine decarboxylase: psd (D5F53_03000).

## Further reactions
* 1,2-Diacyl-sn-glycerol => Phosphatidate. ATP + 1,2-Diacyl-sn-glycerol <=> ADP + Phosphatidate (R02240, EC 2.7.1.107). Catalysed by diacylglycerol kinase (ATP): D5F53_24615.
* sn-Glycero-3-phosphocholine => sn-Glycerol 3-phosphate + Choline. sn-Glycero-3-phosphocholine + H2O <=> Choline + sn-Glycerol 3-phosphate (R01030, EC 3.1.4.46). Catalysed by glycerophosphoryl diester phosphodiesterase: D5F53_07080, D5F53_08895, D5F53_21475, D5F53_25665, D5F53_27070, D5F53_30810.
* sn-Glycerol 3-phosphate <=> Glycerone phosphate. sn-Glycerol 3-phosphate + NAD+ <=> Glycerone phosphate + NADH + H+ (R00842, EC 1.1.1.94). Catalysed by glycerol-3-phosphate dehydrogenase (NAD(P)+): D5F53_18725.
* 1-Acyl-sn-glycerol 3-phosphate => Phosphatidate. Phosphatidate + CoA <=> 1-Acyl-sn-glycerol 3-phosphate + Acyl-CoA (R02241, EC 2.3.1.51). Catalysed by 1-acyl-sn-glycerol-3-phosphate acyltransferase: D5F53_18745.
* Glycerone phosphate => sn-Glycerol 1-phosphate. sn-Glycerol 1-phosphate + NAD+ <=> Glycerone phosphate + NADH + H+ (R05679, EC 1.1.1.261). Catalysed by glycerol-1-phosphate dehydrogenase [NAD(P)+]: D5F53_25660.
* sn-Glycerol 1-phosphate => Heptaprenylglyceryl phosphate. sn-Glycerol 1-phosphate + all-trans-Heptaprenyl diphosphate <=> Heptaprenylglyceryl phosphate + Diphosphate (R12699, EC 2.5.1.-). Catalysed by heptaprenylglyceryl phosphate synthase: D5F53_00865.
* Heptaprenylglycerol => Diacetylheptaprenylglycerol. Heptaprenylglycerol + 2 Acetyl-CoA <=> Diacetylheptaprenylglycerol + 2 CoA (R12701, EC 2.3.1.-). Catalysed by heptaprenylglycerol acetyltransferase: D5F53_28845.
* Glycerone phosphate => sn-Glycerol 1-phosphate. sn-Glycerol 1-phosphate + NADP+ <=> Glycerone phosphate + NADPH + H+ (R05680, EC 1.1.1.261). Catalysed by glycerol-1-phosphate dehydrogenase [NAD(P)+]: D5F53_25660.
* sn-Glycerol 3-phosphate <=> Glycerone phosphate. sn-Glycerol 3-phosphate + NADP+ <=> Glycerone phosphate + NADPH + H+ (R00844, EC 1.1.1.94). Catalysed by glycerol-3-phosphate dehydrogenase (NAD(P)+): D5F53_18725.
* sn-Glycerol 3-phosphate <=> Glycerone phosphate. sn-Glycerol 3-phosphate + FAD <=> Glycerone phosphate + FADH2 (R00848, EC 1.1.5.3). Catalysed by glycerol-3-phosphate dehydrogenase: D5F53_06920, D5F53_08815.
* sn-Glycerol 3-phosphate => 1-Acyl-sn-glycerol 3-phosphate. Acyl phosphate + sn-Glycerol 3-phosphate <=> 1-Acyl-sn-glycerol 3-phosphate + Orthophosphate (R12241, EC 2.3.1.275). Catalysed by acyl phosphate:glycerol-3-phosphate acyltransferase: plsY (D5F53_18730).
* sn-Glycero-3-phosphoethanolamine => Ethanolamine + sn-Glycerol 3-phosphate. sn-Glycero-3-phosphoethanolamine + H2O <=> Ethanolamine + sn-Glycerol 3-phosphate (R01470, EC 3.1.4.46). Catalysed by glycerophosphoryl diester phosphodiesterase: D5F53_07080, D5F53_08895, D5F53_21475, D5F53_25665, D5F53_27070, D5F53_30810.
* CDP-diacylglycerol => Phosphatidylglycerophosphate. CDP-diacylglycerol + sn-Glycerol 3-phosphate <=> CMP + Phosphatidylglycerophosphate (R01801, EC 2.7.8.5). Catalysed by CDP-diacylglycerol---glycerol-3-phosphate 3-phosphatidyltransferase: pgsA (D5F53_08450), pgsA (D5F53_09695).
* Phosphatidylglycerophosphate => Phosphatidylglycerol. Phosphatidylglycerophosphate + H2O <=> Phosphatidylglycerol + Orthophosphate (R02029, EC 3.1.3.27). Catalysed by phosphatidylglycerophosphatase: D5F53_12560, D5F53_21110.
* Phosphatidylglycerol => Cardiolipin. 2 Phosphatidylglycerol <=> Cardiolipin + Glycerol (R07390, EC 2.7.8.-). Catalysed by cardiolipin synthase A/B: cls (D5F53_01605), cls (D5F53_03375), cls (D5F53_32120).

## Modules complete in this genome
* Phosphatidylethanolamine (PE) biosynthesis, PA => PS => PE (M00093)
